IMP biosynthesis via salvage pathway in Loxia leucoptera

Class: Purine metabolism. Proteins placed by automatic annotation (unreviewed entries).

Sub-pathway: IMP from hypoxanthine
Step 1 of 1: hypoxanthine phosphoribosyltransferase (EC 2.4.2.8). Genes: Prtfdc1 (LOXLEU_R06285, A0A7K9H1V4)
  IMP + diphosphate = hypoxanthine + 5-phospho-alpha-D-ribose 1-diphosphate [RHEA:17973]
Step 1 of 1: hypoxanthine phosphoribosyltransferase (EC 2.4.2.8). Genes: Hprt1_1 (LOXLEU_R11954, A0A7K9GTL6)
  GMP + diphosphate = guanine + 5-phospho-alpha-D-ribose 1-diphosphate [RHEA:25424]
  IMP + diphosphate = hypoxanthine + 5-phospho-alpha-D-ribose 1-diphosphate [RHEA:17973]

Not placed at a step:
Other members. Genes: Ampd1 (LOXLEU_R03589, A0A7K9GDG1), Ampd2_0 (LOXLEU_R03414, A0A7K9GNJ0), Ampd3 (LOXLEU_R10094, A0A7K9H3T4)
